Phosphatidylinositol phosphate biosynthesis in Ruania alkalisoli

Class: Phospholipid metabolism. Proteins placed by automatic annotation (unreviewed entries).

Member. Genes: IM660_10070 (A0A7M1SND8)
  a CDP-1,2-diacyl-sn-glycerol + 1D-myo-inositol 3-phosphate = a 1,2-diacyl-sn-glycero-3-phospho-(1D-myo-inositol-3-phosphate) + CMP + H(+) [RHEA:60504]
  1,2-di-(9Z-octadecenoyl)-sn-glycero-3-cytidine-5'-diphosphate + 1D-myo-inositol 3-phosphate = 1,2-di-(9Z-octadecenoyl)-sn-glycero-3-phospho-(1D-myo-inositol-3-phosphate) + CMP + H(+) [RHEA:61216]
